Organism: Streptococcus pasteurianus ATCC 43144. Proteins placed by automatic annotation (unreviewed entries).

Sub-pathway: iminoaspartate from L-aspartate (oxidase route)
Step 1 of 1: L-aspartate oxidase (EC 1.4.3.16). Genes: nadB (SGPB_1768, F5X3C2)
  L-aspartate + O2 = iminosuccinate + H2O2 [RHEA:25876]

Sub-pathway: nicotinate D-ribonucleotide from nicotinate
Step 1 of 1: nicotinate phosphoribosyltransferase (EC 6.3.4.21). Genes: pncB (SGPB_0376, F5X515)
  5-phospho-alpha-D-ribose 1-diphosphate + nicotinate + ATP + H2O = nicotinate beta-D-ribonucleotide + ADP + phosphate + diphosphate [RHEA:36163]

Sub-pathway: quinolinate from iminoaspartate
Step 1 of 1: quinolinate synthase (EC 2.5.1.72). Genes: nadA (SGPB_1769, F5X3C3)
  iminosuccinate + dihydroxyacetone phosphate = quinolinate + phosphate + 2 H2O + H(+) [RHEA:25888]

Sub-pathway: nicotinate D-ribonucleotide from quinolinate
Step 1 of 1: nicotinate-nucleotide diphosphorylase (carboxylating) (EC 2.4.2.19). Genes: nadC (SGPB_1767, F5X3C1)
  nicotinate beta-D-ribonucleotide + CO2 + diphosphate = quinolinate + 5-phospho-alpha-D-ribose 1-diphosphate + 2 H(+) [RHEA:12733]

Sub-pathway: deamido-NAD(+) from nicotinate D-ribonucleotide
Step 1 of 1: nicotinate-nucleotide adenylyltransferase (EC 2.7.7.18). Genes: nadD (SGPB_1694, F5X353)
  nicotinate beta-D-ribonucleotide + ATP + H(+) = deamido-NAD(+) + diphosphate [RHEA:22860]

Pathway: NAD(+) biosynthesis (cofactor biosynthesis) in Streptococcus pasteurianus ATCC 43144.
